Trehalose biosynthesis in Streptomyces echinatus

Class: Glycan biosynthesis. Proteins placed by automatic annotation (unreviewed entries).

Member: trehalose-phosphatase (EC 3.1.3.12). Genes: FHS34_003221 (A0A7W9PTL8)
  alpha,alpha-trehalose 6-phosphate + H2O = alpha,alpha-trehalose + phosphate [RHEA:23420]
Other members. Genes: FHS34_006338 (A0A7W9PZY3)
